XMP biosynthesis via de novo pathway in Natronococcus occultus SP4

Class: Purine metabolism. Proteins placed by automatic annotation (unreviewed entries).

Sub-pathway: XMP from IMP
Step 1 of 1: IMP dehydrogenase (EC 1.1.1.205). Genes: guaB (Natoc_3630, L0K233)
  IMP + NAD(+) + H2O = XMP + NADH + H(+) [RHEA:11708]
